Proline biosynthesis in Nostoc azollae 0708

Genome GCF_000196515.1 (Cyanobacteriota); 3 of 4 orthologous groups present.

- ProB, Glutamate 5-kinase (COG0263; EC 2.7.2.11): AAZO_RS19710 (WP_041643501.1, 369 aa)
- ProA, Gamma-glutamyl phosphate reductase (COG0014; EC 1.2.1.41): AAZO_RS06715 (WP_013190660.1, 435 aa), AAZO_RS20425 (WP_013192671.1, 421 aa)
- ProC, Pyrroline-5-carboxylate reductase (COG0345; EC 1.5.1.2): AAZO_RS21025 (WP_013192739.1, 271 aa)
Not found in this genome: OCDMu (COG2423)
